# Gastric cancer - Mirounga leonina (Southern elephant seal)
KEGG pathway mlx05226
Organism: Mirounga leonina (Southern elephant seal) (Eukaryotes > Animals > Mammals > Carnivora)
Derived from the reference map by orthology, which does not show that the pathway is active here.
Class: Human Diseases > Cancer: specific types

Gastric cancer (GC) is one of the world's most common cancers. According to Lauren's histological classification gastric cancer is divided into two distinct histological groups - the intestinal and diffuse types. Several genetic changes have been identified in intestinal-type GC. The intestinal metaplasia is characterized by mutations in p53 gene, reduced expression of retinoic acid receptor beta (RAR-beta) and hTERT expression. Gastric adenomas furthermore display mutations in the APC gene, reduced p27 expression and cyclin E amplification. In addition, amplification and overexpression of c-ErbB2, reduced TGF-beta receptor type I (TGFBRI) expression and complete loss of p27 expression are commonly observed in more advanced GC. The main molecular changes observed in diffuse-type GCs include loss of E-cadherin function by mutations in CDH1 and amplification of MET and FGFR2F.

Interactions and regulation (reference wiring, genes placed by orthology):
* CDX2 induces expression of CDH17, REG4 and ABCB1.
* CDX2 represses expression of SHH.
* WNT1 group (WNT1, WNT2B, WNT2, WNT3A, WNT3, WNT4, WNT5A, WNT5B, WNT6, WNT7B, WNT7A, WNT8A, WNT8B, WNT9A, WNT9B, WNT10B, WNT10A, WNT11, WNT16) activates the complex of LRP5/LRP6 + FZD7 group (FZD7, FZD1, FZD2, FZD3, FZD4, FZD5, FZD8, FZD6, FZD9, FZD10).
* FZD7 group activates DVL2/DVL3/DVL1.
* DVL2/DVL3/DVL1 binds FRAT1/FRAT2.
* DVL2/DVL3/DVL1 inhibits GSK3B.
* The complex of AXIN1/AXIN2 + APC2/APC + GSK3B inhibits the complex of 118006658 [CSNK1A]/118006792 [CSNK1A] + CTNNB1 by phosphorylation.
* CTNNB1 activates TCF7 group (TCF7, TCF7L1, TCF7L2, LEF1).
* TCF7 group induces expression of MYC and CCND1.
* Retinoate/9-cis-Retinoic acid activates the complex of RARB + RXRA/RXRB/RXRG (this link is lost in the disease state).
* TP53 has lost its interaction with CDKN1A, GADD45B/GADD45A/GADD45G, BAX, BAK1, DDB2 and POLK.
* EGF activates the complex of ERBB2 + EGFR.
* The complex of ERBB2 + EGFR activates SHC1 group (SHC1, SHC2, SHC3, SHC4) and PIK3CB group (PIK3CB, PIK3CA, PIK3CD, PIK3R2, PIK3R1, PIK3R3).
* SHC1 group activates GRB2.
* GRB2 activates SOS2/SOS1.
* SOS2/SOS1 activates HRAS/KRAS/NRAS.
* HRAS/KRAS/NRAS activates ARAF/BRAF/RAF1.
* ARAF/BRAF/RAF1 activates MAP2K1/MAP2K2 by phosphorylation.
* MAP2K1/MAP2K2 activates MAPK3/MAPK1 by phosphorylation.
* PIK3CB group activates Phosphatidylinositol-3,4,5-trisphosphate.
* Phosphatidylinositol-3,4,5-trisphosphate activates AKT1/AKT3/AKT2.
* AKT1/AKT3/AKT2 indirectly activates MTOR.
* AKT1/AKT3/AKT2 inhibits TP53 by phosphorylation.
* TP53 inhibits BCL2.
* MTOR activates RPS6KB2/RPS6KB1.
* TERT activates DNA.
* TGFB1/TGFB2/TGFB3 activates the complex of TGFBR1 + TGFBR2.
* The complex of TGFBR1 + TGFBR2 has lost its interaction with SMAD2/SMAD3.
* SMAD2/SMAD3 binds SMAD4.
* SMAD2/SMAD3 induces expression of 118018063 [CDKN2B] and CDKN1A (this link is lost in the disease state).
* CDKN1B inhibits the complex of CCNE2/CCNE1 + CDK2 (this link is lost in the disease state).
* The complex of CCNE2/CCNE1 + CDK2 phosphorylates RB1.
* RB1 dissociates from E2F1/E2F2/E2F3.
* CDH1 binds CTNNA2 group (CTNNA2, CTNNA1, 118017833 [CTNNA], 118018595 [CTNNA]) and JUP.
* CDH1 binds CTNNB1 (missing interaction).
* HGF activates MET.
* MET activates GRB2 and GAB1.
* GAB1 activates PIK3CB group.
* AKT1/AKT3/AKT2 inhibits GSK3B.
* FGF1 group (FGF1, FGF2, FGF7, FGF22, FGF9, FGF20, FGF5, FGF4, FGF3, FGF18, FGF8, FGF17, FGF6, FGF16, FGF19, FGF21, FGF23, 118006439 [FGF], 118006573 [FGF]) activates FGFR2.
* FGFR2 activates GRB2 and GAB1.
* TERT activates DNA.
* TP53 induces expression of CDKN1A, GADD45B/GADD45A/GADD45G, BAX, BAK1, DDB2 and POLK (this link is lost in the disease state).

Genes:
* WNT2B (118018995): protein Wnt-2b [K00182]
* WNT2 (118021014): protein Wnt-2 [K00182]
* WNT3A (118026858): protein Wnt-3a [K00312]
* WNT3 (118027173): proto-oncogene Wnt-3 [K00312]
* WNT4 (118019912): protein Wnt-4 [K00408]
* WNT5A (118005025): protein Wnt-5a isoform X1 [K00444]
* WNT5B (118025802): protein Wnt-5b isoform X1 [K00444]
* WNT6 (118011751): protein Wnt-6 [K00445]
* WNT7B (117998566): protein Wnt-7b isoform X1 [K00572]
* WNT7A (118005134): protein Wnt-7a [K00572]
* WNT8A (118017183): protein Wnt-8a [K00714]
* WNT8B (118024994): protein Wnt-8b [K00714]
* PIK3CB (118004424): phosphatidylinositol 4,5-bisphosphate 3-kinase catalytic subunit beta isoform [K00922; EC 2.7.1.153]
* PIK3CA (118006556): phosphatidylinositol 4,5-bisphosphate 3-kinase catalytic subunit alpha isoform [K00922; EC 2.7.1.153]
* PIK3CD (118020028): phosphatidylinositol 4,5-bisphosphate 3-kinase catalytic subunit delta isoform isoform X1 [K00922; EC 2.7.1.153]
* WNT9A (118026884): protein Wnt-9a [K01064]
* WNT9B (118027171): protein Wnt-9b [K01064]
* WNT10B (118008893): protein Wnt-10b [K01357]
* WNT10A (118011750): protein Wnt-10a [K01357]
* WNT11 (118004067): protein Wnt-11 [K01384]
* WNT16 (118021382): protein Wnt-16 isoform X1 [K01558]
* APC2 (118005119): adenomatous polyposis coli protein 2 [K02085]
* APC (118017527): adenomatous polyposis coli protein isoform X1 [K02085]
* CTNNB1 (118002288): catenin beta-1 [K02105]
* AXIN1 (118021650): axin-1 isoform X1 [K02157]
* BAX (117998245): apoptosis regulator BAX isoform X1 [K02159]
* BCL2 (118004389): apoptosis regulator Bcl-2 isoform X1 [K02161]
* CDK2 (118008734): cyclin-dependent kinase 2 isoform X1 [K02206; EC 2.7.11.22]
* FZD2 (118024980): frizzled-2 isoform X1 [K02235]
* FZD3 (118022125): frizzled-3 [K02329]
* DVL2 (117999990): segment polarity protein dishevelled homolog DVL-2 isoform X1 [K02353]
* DVL3 (118006887): segment polarity protein dishevelled homolog DVL-3 isoform X1 [K02353]
* DVL1 (118020123): segment polarity protein dishevelled homolog DVL-1 isoform X1 [K02353]
* FZD4 (118003939): frizzled-4 [K02354]
* FZD5 (118012097): frizzled-5 [K02375]
* FZD8 (118026631): frizzled-8 [K02375]
* FZD6 (118015096): frizzled-6 [K02376]
* FZD7 (118012141): frizzled-7 [K02432]
* FZD1 (118020735): frizzled-1 [K02432]
* TCF7 (118016638): transcription factor 7 isoform X1 [K02620]
* PIK3R2 (118006042): phosphatidylinositol 3-kinase regulatory subunit beta [K02649]
* PIK3R1 (118016863): phosphatidylinositol 3-kinase regulatory subunit alpha isoform X1 [K02649]
* PIK3R3 (118019468): phosphatidylinositol 3-kinase regulatory subunit gamma [K02649]
* HRAS (118016228): GTPase HRas isoform X1 [K02833]
* FZD9 (117999200): frizzled-9 [K02842]
* FZD10 (118018686): frizzled-10 [K02842]
* LRP5 (118016153): low-density lipoprotein receptor-related protein 5 [K03068]
* LRP6 (118025656): low-density lipoprotein receptor-related protein 6 isoform X1 [K03068]
* FRAT1 (118024369): proto-oncogene FRAT1 [K03069]
* FRAT2 (118024374): GSK-3-binding protein FRAT2 [K03069]
* GSK3B (118007057): glycogen synthase kinase-3 beta isoform X1 [K03083; EC 2.7.11.26]
* SOS2 (118002069): son of sevenless homolog 2 isoform X1 [K03099]
* SOS1 (118007794): son of sevenless homolog 1 [K03099]
* WNT1 (118008496): proto-oncogene Wnt-1 [K03209]
* POLK (118016906): DNA polymerase kappa [K03511; EC 2.7.7.7]
* EGF (118027092): pro-epidermal growth factor isoform X1 [K04357]
* FGF7 (118003624): fibroblast growth factor 7 isoform X1 [K04358]
* FGF22 (118005157): fibroblast growth factor 22 isoform X1 [K04358]
* 118006439: fibroblast growth factor [K04358]
* 118006573: fibroblast growth factor [K04358]
* FGF9 (118009586): fibroblast growth factor 9 [K04358]
* FGF20 (118009863): fibroblast growth factor 20 [K04358]
* FGF5 (118010198): fibroblast growth factor 5 isoform X1 [K04358]
* FGF4 (118015651): fibroblast growth factor 4 [K04358]
* FGF3 (118016329): fibroblast growth factor 3 [K04358]
* FGF18 (118016658): fibroblast growth factor 18 [K04358]
* FGF8 (118020821): fibroblast growth factor 8 isoform X1 [K04358]
* FGF17 (118022368): fibroblast growth factor 17 isoform X1 [K04358]
* FGF6 (118025764): fibroblast growth factor 6 [K04358]
* FGF16 (118026046): fibroblast growth factor 16 [K04358]
* EGFR (118024535): epidermal growth factor receptor [K04361; EC 2.7.10.1]
* GRB2 (118024273): growth factor receptor-bound protein 2 [K04364]
* BRAF (118021159): serine/threonine-protein kinase B-raf isoform X1 [K04365; EC 2.7.11.1]
* RAF1 (118005431): RAF proto-oncogene serine/threonine-protein kinase isoform X1 [K04366; EC 2.7.11.1]
* MAP2K1 (118003336): dual specificity mitogen-activated protein kinase kinase 1 isoform X1 [K04368; EC 2.7.12.2]
* MAP2K2 (118004882): dual specificity mitogen-activated protein kinase kinase 2 [K04369; EC 2.7.12.2]
* MAPK3 (117999637): mitogen-activated protein kinase 3 isoform X1 [K04371; EC 2.7.11.24]
* MAPK1 (117999826): mitogen-activated protein kinase 1 isoform X1 [K04371; EC 2.7.11.24]
* MYC (118015212): myc proto-oncogene protein [K04377]
* AXIN2 (118024344): axin-2 isoform X1 [K04385]
* TGFBR2 (118002661): TGF-beta receptor type-2 [K04388; EC 2.7.11.30]
* GADD45B (118006001): growth arrest and DNA damage-inducible protein GADD45 beta [K04402]
* GADD45A (118019290): growth arrest and DNA damage-inducible protein GADD45 alpha [K04402]
* GADD45G (118026375): growth arrest and DNA damage-inducible protein GADD45 gamma [K04402]
* TP53 (118000034): cellular tumor antigen p53 [K04451]
* AKT1 (118002024): RAC-alpha serine/threonine-protein kinase [K04456; EC 2.7.11.1]
* AKT3 (118014553): RAC-gamma serine/threonine-protein kinase isoform X1 [K04456; EC 2.7.11.1]
* AKT2 (118022658): RAC-beta serine/threonine-protein kinase isoform X1 [K04456; EC 2.7.11.1]
* TCF7L1 (118007920): transcription factor 7-like 1 isoform X1 [K04490]
* TCF7L2 (118026323): transcription factor 7-like 2 isoform X1 [K04491]
* LEF1 (118027079): lymphoid enhancer-binding factor 1 isoform X1 [K04492]
* SMAD2 (118004611): mothers against decapentaplegic homolog 2 isoform X1 [K04500]
* SMAD4 (118004627): mothers against decapentaplegic homolog 4 isoform X1 [K04501]
* CCND1 (118016166): G1/S-specific cyclin-D1 [K04503]
* TGFBR1 (118017899): TGF-beta receptor type-1 isoform X1 [K04674; EC 2.7.11.30]
* 118018063: cyclin-dependent kinase inhibitor 2B [K04685]
* RPS6KB2 (118016129): ribosomal protein S6 kinase beta-2 isoform X1 [K04688; EC 2.7.11.1]
* RPS6KB1 (118024673): ribosomal protein S6 kinase beta-1 isoform X1 [K04688; EC 2.7.11.1]
* ERBB2 (118024846): receptor tyrosine-protein kinase erbB-2 [K05083; EC 2.7.10.1]
* FGFR2 (118027178): fibroblast growth factor receptor 2 [K05093; EC 2.7.10.1]
* MET (118021010): hepatocyte growth factor receptor isoform X1 [K05099; EC 2.7.10.1]
* HGF (118020685): hepatocyte growth factor [K05460]
* ABCB1 (118020714): ATP-dependent translocase ABCB1 [K05658; EC 7.6.2.2]
* CDH1 (118023633): cadherin-1 [K05689]
* CTNNA2 (118007926): catenin alpha-2 isoform X1 [K05691]
* CTNNA1 (118016689): catenin alpha-1 [K05691]
* 118017833: catenin alpha-3-like [K05691]
* 118018595: catenin alpha-3-like [K05691]
* SHC1 (118013864): SHC-transforming protein 1 isoform X1 [K06279]
* RB1 (118009434): retinoblastoma-associated protein [K06618]
* E2F3 (117997457): transcription factor E2F3 isoform X1 [K06620]
* CDKN1B (118025649): cyclin-dependent kinase inhibitor 1B [K06624]
* CDKN1A (118000822): cyclin-dependent kinase inhibitor 1 [K06625]
* CCNE2 (118015032): G1/S-specific cyclin-E2 [K06626]
* CCNE1 (118022752): G1/S-specific cyclin-E1 [K06626]
* CDH17 (118015024): cadherin 17, LI cadherin [K06811]
* MTOR (118020008): serine/threonine-protein kinase mTOR isoform X1 [K07203; EC 2.7.11.1]
* KRAS (118025572): GTPase KRas isoform X1 [K07827]
* NRAS (118000495): GTPase NRas [K07828]
* RXRA (118017535): retinoic acid receptor RXR-alpha isoform X1 [K08524]
* RXRB (118001622): retinoic acid receptor RXR-beta isoform X1 [K08525]
* RXRG (118014046): retinoic acid receptor RXR-gamma isoform X1 [K08526]
* RARB (118002968): retinoic acid receptor beta isoform X1 [K08528]
* MLH1 (118001726): DNA mismatch repair protein Mlh1 isoform X1 [K08734]
* ARAF (118009801): serine/threonine-protein kinase A-Raf [K08845; EC 2.7.11.1]
* 118006658: casein kinase I isoform X1 [K08957; EC 2.7.11.1]
* 118006792: casein kinase I isoform X1 [K08957; EC 2.7.11.1]
* E2F2 (118019895): transcription factor E2F2 isoform X1 [K09389]
* GAB1 (118022287): GRB2-associated-binding protein 1 [K09593]
* JUP (118024887): junction plakoglobin [K10056]
* DDB2 (118015830): DNA damage-binding protein 2 [K10140]
* TERT (118006196): telomerase reverse transcriptase [K11126; EC 2.7.7.49]
* SHH (118026795): sonic hedgehog protein [K11988]
* TGFB1 (118022632): transforming growth factor beta-1 proprotein isoform X1 [K13375]
* TGFB2 (118014087): transforming growth factor beta-2 proprotein isoform X1 [K13376]
* TGFB3 (118002625): transforming growth factor beta-3 proprotein [K13377]
* BAK1 (118000738): bcl-2 homologous antagonist/killer isoform X1 [K14021]
* SHC2 (118004996): SHC-transforming protein 2 isoform X1 [K17447]
* SHC3 (118026255): SHC-transforming protein 3 [K17448]
* SHC4 (118002971): SHC-transforming protein 4 [K17449]
* E2F1 (118011049): LOW QUALITY PROTEIN: transcription factor E2F1 [K17454]
* FGF1 (118016762): fibroblast growth factor 1 isoform X1 [K18496]
* FGF2 (118022565): LOW QUALITY PROTEIN: fibroblast growth factor 2 [K18497]
* CDX2 (118009192): homeobox protein CDX-2 [K22234]
* REG4 (118000524): regenerating islet-derived protein 4 [K22244]
* FGF23 (118025498): fibroblast growth factor 23 [K22428]
* FGF21 (117998046): fibroblast growth factor 21 [K22429]
* FGF19 (118016328): fibroblast growth factor 19 [K22603]
* SMAD3 (118003430): mothers against decapentaplegic homolog 3 isoform X1 [K23605]
